AGORA2 Bifidobacterium longum subsp infantis BT1: Heme synthesis
Organism: Bifidobacterium longum subsp infantis BT1
7 reactions and 1 gene.

1. Ferrochelatase, Cytosol (FCLTc)
   Fe2+ + Protoporphyrin -> 2 H+ + Protoheme  (cytosol)

2. glutamate-1-semialdehyde aminotransferase (G1SAT), EC 5.4.3.8
   L-Glutamate 1-semialdehyde <-> 5-Amino-4-oxopentanoate  (cytosol)

3. Porphobilinogen Synthase (PPBNGS), EC 4.2.1.24
   2 5-Amino-4-oxopentanoate -> 2 H2O + H+ + Porphobilinogen  (cytosol)

4. Hydroxymethylbilane Synthase (HMBS), EC 2.5.1.61, 4.3.1.8
   H2O + 4 Porphobilinogen -> Hydroxymethylbilane + 4 Ammonium  (cytosol)

5. Uroporphyrinogen-Iii Synthase (UPP3S), EC 4.2.1.75
   Hydroxymethylbilane -> H2O + Uroporphyrinogen III  (cytosol)

6. Uroporphyrinogen Decarboxylase (Uroporphyrinogen Iii) (UPPDC1), EC 4.1.1.37
   4 H+ + Uroporphyrinogen III -> 4 CO2 + Coproporphyrinogen III  (cytosol)

7. Coproporphyrinogen Oxidase (O2 Required) (CPPPGO), EC 1.3.3.3
   Coproporphyrinogen III + 2 H+ + O2 -> 2 CO2 + 2 H2O + Protoporphyrinogen IX  (cytosol)
   Genes: Bifidobacterium_longum_subsp_infantis_BT1__.RAST.CDS.2030